Vesicle trafficking > endocytic trafficking > ubiquitylated cargo adaptation
Gossypium hirsutum, MapMan bin assignment (PLAZA 5.0)

Identifier: 22.4.3
Parent bin: Vesicle trafficking > endocytic trafficking
Child terms with annotated genes: Vesicle trafficking > endocytic trafficking > ubiquitylated cargo adaptation > ubiquitin adaptor protein (TOL) (29); Vesicle trafficking > endocytic trafficking > ubiquitylated cargo adaptation > cargo deubiquitination (12)

Vesicle trafficking > endocytic trafficking > ubiquitylated cargo adaptation > ubiquitin adaptor protein (TOL) (29):
Gohir.A02G005500, Gohir.A02G140800, Gohir.A05G047700, Gohir.A05G240000, Gohir.A05G269400, Gohir.A07G023300, Gohir.A07G213301, Gohir.A08G221670, Gohir.A08G250600, Gohir.A10G147500, Gohir.A11G059000, Gohir.A11G131100, Gohir.A13G156400, Gohir.A13G156450, Gohir.D02G006000, Gohir.D03G051200, Gohir.D05G050000, Gohir.D05G241300, Gohir.D05G271400, Gohir.D06G094300, Gohir.D07G026900, Gohir.D07G155150, Gohir.D07G219500, Gohir.D08G241800, Gohir.D08G272100,
Gohir.D10G118600, Gohir.D11G063200, Gohir.D11G136800, Gohir.D13G161200

Vesicle trafficking > endocytic trafficking > ubiquitylated cargo adaptation > cargo deubiquitination (12):
- Gohir.A09G176700
- Gohir.A03G139200
- Gohir.A10G168200
- Gohir.A11G005200
- Gohir.A03G148400
- Gohir.D10G174300
- Gohir.A09G064600
- Gohir.D09G172300
- Gohir.D11G004500
- Gohir.D09G063400
- Gohir.D02G171500
- Gohir.D02G162100
